A KEGG organism pathway
Organism: Williamsia herbipolensis (Prokaryotes > Bacteria > Actinomycetota > Williamsia)
Genes are placed on KEGG's reference pathway by orthology. The organism may not use every step.

## Reactions
N-Acylsphingosine => Sphingosine. N-Acylsphingosine + H2O <=> Fatty acid + Sphingosine (R01494, EC 3.5.1.23). Catalysed by neutral ceramidase: OG579_07920.
Dihydroceramide => Sphinganine. Dihydroceramide + H2O <=> Fatty acid + Sphinganine (R06518, EC 3.5.1.23). Catalysed by neutral ceramidase: OG579_07920.
Phytoceramide => Phytosphingosine. Phytoceramide + H2O <=> Fatty acid + Phytosphingosine (R06528, EC 3.5.1.23). Catalysed by neutral ceramidase: OG579_07920.
Digalactosylceramide => Galactosylceramide. Digalactosylceramide + H2O <=> Galactosylceramide + D-Galactose (R04019, EC 3.2.1.22). Catalysed by alpha-galactosidase: OG579_21235.
alpha-D-Galactosyl-(1->4)-beta-D-galactosyl-(1->4)-beta-D-glucosyl-(1<->1)-ceramide => Lactosylceramide. alpha-D-Galactosyl-(1->4)-beta-D-galactosyl-(1->4)-beta-D-glucosyl-(1<->1)-ceramide + H2O <=> D-Galactose + Lactosylceramide (R03618, EC 3.2.1.22). Catalysed by alpha-galactosidase: OG579_21235.

This pathway is Sphingolipid metabolism - Williamsia herbipolensis.
KEGG pathway whr00600
Class: Metabolism > Lipid metabolism
